Ubiquinone biosynthesis in [Pasteurella] mairii

Class: Cofactor biosynthesis. Proteins placed by automatic annotation (unreviewed entries).

Member: 4-hydroxybenzoate polyprenyltransferase (EC 2.5.1.39). Genes: ubiA (NCTC10699_00049, A0A379B2E2)
  all-trans-octaprenyl diphosphate + 4-hydroxybenzoate = 4-hydroxy-3-(all-trans-octaprenyl)benzoate + diphosphate [RHEA:27782]
Member: 2-methoxy-6-polyprenyl-1,4-benzoquinol methylase (EC 2.1.1.201); demethylmenaquinone methyltransferase (EC 2.1.1.163). Genes: ubiE (NCTC10699_00112, A0A379B256)
  a 2-methoxy-6-(all-trans-polyprenyl)benzene-1,4-diol + S-adenosyl-L-methionine = a 5-methoxy-2-methyl-3-(all-trans-polyprenyl)benzene-1,4-diol + S-adenosyl-L-homocysteine + H(+) [RHEA:28286]
  a 2-demethylmenaquinol + S-adenosyl-L-methionine = a menaquinol + S-adenosyl-L-homocysteine + H(+) [RHEA:42640]
Member: 4-hydroxy-3-polyprenylbenzoate decarboxylase (EC 4.1.1.98). Genes: ubiD (NCTC10699_01132, A0A379B4S7)
  a 4-hydroxy-3-(all-trans-polyprenyl)benzoate + H(+) = a 2-(all-trans-polyprenyl)phenol + CO2 [RHEA:41680]
Member: 3-demethylubiquinol 3-O-methyltransferase (EC 2.1.1.64); 2-polyprenyl-6-hydroxyphenol methylase (EC 2.1.1.222). Genes: ubiG (NCTC10699_00591, A0A379B2Z7)
  a 3-demethylubiquinol + S-adenosyl-L-methionine = a ubiquinol + S-adenosyl-L-homocysteine + H(+) [RHEA:44380]
  a 3-(all-trans-polyprenyl)benzene-1,2-diol + S-adenosyl-L-methionine = a 2-methoxy-6-(all-trans-polyprenyl)phenol + S-adenosyl-L-homocysteine + H(+) [RHEA:31411]
Other members. Genes: ubiH (NCTC10699_00047, A0A379B1J9), yigP (NCTC10699_00111, A0A379B1Z8), visC (NCTC10699_00048, A0A379B2I3), ubiF (NCTC10699_00432, A0A379B2J7), ubiB (NCTC10699_00110, A0A379B384), yqiC (NCTC10699_02387, A0A379B850)
